EMBL GEMs Bacillus solani FJAT 18043: Cysteine Metabolism
Organism: Bacillus solani FJAT 18043
13 reactions and 13 genes.
The model file names no subsystems; reactions are grouped by the subsystem or pathway that their identifiers have in BiGG, VMH, KEGG or MetaCyc, so a group may be only a fragment of its pathway.

1. Alanyl aminopeptidase (cys-gly) (AMPTASECG), EC 3.4.13.18
   Cys-Gly + H2O => L-Cysteine + Glycine  (cytosol)
   Genes: WP_056685845.1 or WP_056686121.1

2. Cysteine synthase  Thiosulfate (AHSERL4), EC 2.5.1.47, 2.5.1.49, 4.2.99.8
   O-Acetyl-L-serine + Reduced thioredoxin + Thiosulfate <=> Acetate + L-Cysteine + H+ + Sulfite + Oxidized thioredoxin  (cytosol)
   Genes: WP_056681702.1

3. Cysteine Desulfhydrase (CYSDS), EC 4.4.1.8
   L-Cysteine + H2O => Hydrogen sulfide + Ammonium + Pyruvate  (cytosol)
   Genes: WP_056682395.1 or WP_056686011.1

4. Cysteine synthase (CYSS), EC 2.5.1.65
   O-Acetyl-L-serine + Hydrogen sulfide => Acetate + L-Cysteine + H+  (cytosol)
   Genes: WP_056686150.1

5. Cysteine desulfurase (CYSDSF)
   L-Cysteine => L-Alanine + Sulfur  (cytosol)
   Genes: WP_056685845.1

6. Cysteine synthase (CYSS_2), EC 2.5.1.47, 2.5.1.65
   O-Acetyl-L-serine + Hydrogen sulfide => Acetate + L-Cysteine  (cytosol)
   Genes: WP_056681702.1

7. Sulfite reductase  NADPH2 (SULR), EC 1.8.1.2
   5 H+ + 3 NADPH + Sulfite => 3 H2O + Hydrogen sulfide + 3 NADP+  (cytosol)

8. Sulfate adenyltransferase (SADT2), EC 2.7.7.4
   ATP + GTP + H2O + Sulfate => Adenosine 5'-phosphosulfate + GDP + Phosphate + Diphosphate  (cytosol)
   Genes: WP_053478266.1

9. Adenylyl-sulfate kinase (ADSK), EC 2.7.1.25
   Adenosine 5'-phosphosulfate + ATP => ADP + H+ + 3'-Phosphoadenylyl sulfate  (cytosol)
   Genes: WP_056682571.1

10. Phosphoadenylyl-sulfate reductase (thioredoxin) (PAPSR), EC 1.8.4.8
   3'-Phosphoadenylyl sulfate + Reduced thioredoxin => 2 H+ + Adenosine 3',5'-bisphosphate + Sulfite + Oxidized thioredoxin  (cytosol)
   Genes: WP_053477226.1

11. 3',5'-bisphosphate nucleotidase (BPNT), EC 3.1.3.7
   H2O + Adenosine 3',5'-bisphosphate => AMP + Phosphate  (cytosol)

12. Serine O-acetyltransferase (SERAT), EC 2.3.1.30
   Acetyl-CoA + L-Serine <=> O-Acetyl-L-serine + CoA  (cytosol)
   Genes: WP_053475211.1 or WP_053478283.1

13. O-acetyl-L-serine sulfhydrylase (SLCYSS), EC 2.5.1.47
   O-Acetyl-L-serine + Thiosulfate => Acetate + S-Sulfo-L-cysteine  (cytosol)
   Genes: WP_056681702.1 or WP_056684170.1 or WP_056684722.1